Clusters of the STRING functional association network
Organism: Streptomyces coelicolor A3(2)

Mixed, incl. ADP-ribosylglycohydrolase, and Macro domain-like: SCO0086, SCO0909, SCO0976, SCO0977, SCO0979, SCO0980, SCO1975, SCO1976, SCO2028, SCO2029, SCO2030, SCO2031, SCO2032, SCO2033, SCO2732, SCO2733, SCO2860, SCO2956, SCO3953, SCO4435, SCO5070, SCO5461, SCO5809, SCO6447, SCO6448, SCO6449, SCO6450, SCO6735
ADP-ribosylglycohydrolase, and Macro domain-like: SCO0086, SCO0909, SCO2028, SCO2029, SCO2030, SCO2031, SCO2032, SCO2033, SCO2860, SCO3953, SCO4435, SCO5070, SCO5461, SCO5809, SCO6450, SCO6735
Macro domain, and Peroxidase activity: SCO2860, SCO3953, SCO5461, SCO6450, SCO6735
ADP-ribosylglycohydrolase, and C-C_Bond_Lyase of the TIM-Barrel fold: SCO2028, SCO2029, SCO2030, SCO2031, SCO2032, SCO2033
Mixed, incl. Anthrone oxygenase, and Flavodoxin-like fold: SCO0976, SCO0977, SCO0979, SCO0980, SCO1975, SCO1976, SCO2732, SCO2733, SCO2956, SCO6447, SCO6448, SCO6449
Anthrone oxygenase, and CTP salvage: SCO1975, SCO1976, SCO2732, SCO2733, SCO2956
